Organism: Equus caballus

Ligands in cell-cell communication lists:
- ADGRL1: listed by ConnectomeDB2025; inferred from the human pair; PMID 21724987

Receptor: TENM2